Pathway: Fatty acid biosynthesis - Caldicellulosiruptor kronotskyensis
KEGG pathway ckn00061
Organism: Caldicellulosiruptor kronotskyensis (Prokaryotes > Bacteria > other Bacillota > Caldicellulosiruptor)
The steps and any description are KEGG's general ones. This genome's genes are matched to them by orthology.
Class: Metabolism > Lipid metabolism

Fatty acid biosynthesis, initiation (module M00082, partly present)
Step 1: Acetyl-CoA <=> Malonyl-CoA. Reaction R00742. No gene is listed for this step.
Step 2: Malonyl-CoA => Malonyl-[acyl-carrier protein]. Malonyl-CoA + Acyl-carrier protein <=> CoA + Malonyl-[acyl-carrier protein] (R01626, EC 2.3.1.39). Catalysed by [acyl-carrier-protein] S-malonyltransferase: Calkro_1541.
Step 3: From the substrate of step 1: Acetyl-CoA => Acetyl-[acyl-carrier protein]. Reaction R01624. No gene is listed for this step.
Step 4: Acetyl-[acyl-carrier protein] + Malonyl-[acyl-carrier protein] => Acetoacetyl-[acp]. Acetyl-[acyl-carrier protein] + Malonyl-[acyl-carrier protein] <=> Acetoacetyl-[acp] + CO2 + Acyl-carrier protein (R04355, EC 2.3.1.179). Catalysed by 3-oxoacyl-[acyl-carrier-protein] synthase II: Calkro_1538.
  Alternative to steps 3-4: Acetyl-CoA + Malonyl-[acyl-carrier protein] => Acetoacetyl-[acp]. Acetyl-CoA + Malonyl-[acyl-carrier protein] <=> Acetoacetyl-[acp] + CoA + CO2 (R10707, EC 2.3.1.180). Catalysed by 3-oxoacyl-[acyl-carrier-protein] synthase III: Calkro_1542.

Further reactions
  Acetoacetyl-[acp] <=> (3R)-3-Hydroxybutanoyl-[acyl-carrier protein]. (3R)-3-Hydroxybutanoyl-[acyl-carrier protein] + NADP+ <=> Acetoacetyl-[acp] + NADPH + H+ (R04533, EC 1.1.1.100). Catalysed by 3-oxoacyl-[acyl-carrier protein] reductase: Calkro_1540.
  (3R)-3-Hydroxybutanoyl-[acyl-carrier protein] <=> But-2-enoyl-[acyl-carrier protein]. (3R)-3-Hydroxybutanoyl-[acyl-carrier protein] <=> But-2-enoyl-[acyl-carrier protein] + H2O (R04428, EC 4.2.1.59). Catalysed by 3-hydroxyacyl-[acyl-carrier-protein] dehydratase: Calkro_0610.
  Butyryl-[acp] + Malonyl-[acyl-carrier protein] => 3-Oxohexanoyl-[acp]. Butyryl-[acp] + Malonyl-[acyl-carrier protein] <=> 3-Oxohexanoyl-[acp] + CO2 + Acyl-carrier protein (R04952, EC 2.3.1.179). Catalysed by 3-oxoacyl-[acyl-carrier-protein] synthase II: Calkro_1538.
  3-Oxohexanoyl-[acp] <=> (3R)-3-Hydroxyhexanoyl-[acyl-carrier protein]. (3R)-3-Hydroxyhexanoyl-[acyl-carrier protein] + NADP+ <=> 3-Oxohexanoyl-[acp] + NADPH + H+ (R04953, EC 1.1.1.100). Catalysed by 3-oxoacyl-[acyl-carrier protein] reductase: Calkro_1540.
  (3R)-3-Hydroxyhexanoyl-[acyl-carrier protein] <=> trans-Hex-2-enoyl-[acp]. (3R)-3-Hydroxyhexanoyl-[acyl-carrier protein] <=> trans-Hex-2-enoyl-[acp] + H2O (R04954, EC 4.2.1.59). Catalysed by 3-hydroxyacyl-[acyl-carrier-protein] dehydratase: Calkro_0610.
  Hexanoyl-[acp] + Malonyl-[acyl-carrier protein] => 3-Oxooctanoyl-[acp]. Hexanoyl-[acp] + Malonyl-[acyl-carrier protein] <=> 3-Oxooctanoyl-[acp] + CO2 + Acyl-carrier protein (R04957, EC 2.3.1.179). Catalysed by 3-oxoacyl-[acyl-carrier-protein] synthase II: Calkro_1538.
  3-Oxooctanoyl-[acp] <=> (3R)-3-Hydroxyoctanoyl-[acyl-carrier protein]. (3R)-3-Hydroxyoctanoyl-[acyl-carrier protein] + NADP+ <=> 3-Oxooctanoyl-[acp] + NADPH + H+ (R04536, EC 1.1.1.100). Catalysed by 3-oxoacyl-[acyl-carrier protein] reductase: Calkro_1540.
  (3R)-3-Hydroxyoctanoyl-[acyl-carrier protein] <=> trans-Oct-2-enoyl-[acp]. (3R)-3-Hydroxyoctanoyl-[acyl-carrier protein] <=> trans-Oct-2-enoyl-[acp] + H2O (R04537, EC 4.2.1.59). Catalysed by 3-hydroxyacyl-[acyl-carrier-protein] dehydratase: Calkro_0610.
  Octanoyl-[acp] + Malonyl-[acyl-carrier protein] => 3-Oxodecanoyl-[acp]. Octanoyl-[acp] + Malonyl-[acyl-carrier protein] <=> 3-Oxodecanoyl-[acp] + CO2 + Acyl-carrier protein (R04960, EC 2.3.1.179). Catalysed by 3-oxoacyl-[acyl-carrier-protein] synthase II: Calkro_1538.
  3-Oxodecanoyl-[acp] <=> (3R)-3-Hydroxydecanoyl-[acyl-carrier protein]. (3R)-3-Hydroxydecanoyl-[acyl-carrier protein] + NADP+ <=> 3-Oxodecanoyl-[acp] + NADPH (R04534, EC 1.1.1.100). Catalysed by 3-oxoacyl-[acyl-carrier protein] reductase: Calkro_1540.
  (3R)-3-Hydroxydecanoyl-[acyl-carrier protein] <=> trans-Dec-2-enoyl-[acp]. (3R)-3-Hydroxydecanoyl-[acyl-carrier protein] <=> trans-Dec-2-enoyl-[acp] + H2O (R04535, EC 4.2.1.59). Catalysed by 3-hydroxyacyl-[acyl-carrier-protein] dehydratase: Calkro_0610.
  Decanoyl-[acp] + Malonyl-[acyl-carrier protein] => 3-Oxododecanoyl-[acp]. Decanoyl-[acp] + Malonyl-[acyl-carrier protein] <=> 3-Oxododecanoyl-[acp] + CO2 + Acyl-carrier protein (R04963, EC 2.3.1.179). Catalysed by 3-oxoacyl-[acyl-carrier-protein] synthase II: Calkro_1538.
  3-Oxododecanoyl-[acp] <=> (3R)-3-Hydroxydodecanoyl-[acyl-carrier protein]. (3R)-3-Hydroxydodecanoyl-[acyl-carrier protein] + NADP+ <=> 3-Oxododecanoyl-[acp] + NADPH + H+ (R04964, EC 1.1.1.100). Catalysed by 3-oxoacyl-[acyl-carrier protein] reductase: Calkro_1540.
  (3R)-3-Hydroxydodecanoyl-[acyl-carrier protein] <=> trans-Dodec-2-enoyl-[acp]. (3R)-3-Hydroxydodecanoyl-[acyl-carrier protein] <=> trans-Dodec-2-enoyl-[acp] + H2O (R04965, EC 4.2.1.59). Catalysed by 3-hydroxyacyl-[acyl-carrier-protein] dehydratase: Calkro_0610.
  Dodecanoyl-[acyl-carrier protein] + Malonyl-[acyl-carrier protein] => 3-Oxotetradecanoyl-[acp]. Dodecanoyl-[acyl-carrier protein] + Malonyl-[acyl-carrier protein] <=> 3-Oxotetradecanoyl-[acp] + CO2 + Acyl-carrier protein (R04726, EC 2.3.1.179). Catalysed by 3-oxoacyl-[acyl-carrier-protein] synthase II: Calkro_1538.
  3-Oxotetradecanoyl-[acp] <=> (3R)-3-Hydroxytetradecanoyl-[acyl-carrier protein]. (3R)-3-Hydroxytetradecanoyl-[acyl-carrier protein] + NADP+ <=> 3-Oxotetradecanoyl-[acp] + NADPH + H+ (R04566, EC 1.1.1.100). Catalysed by 3-oxoacyl-[acyl-carrier protein] reductase: Calkro_1540.
  (3R)-3-Hydroxytetradecanoyl-[acyl-carrier protein] <=> trans-Tetradec-2-enoyl-[acp]. (3R)-3-Hydroxytetradecanoyl-[acyl-carrier protein] <=> trans-Tetradec-2-enoyl-[acp] + H2O (R04568, EC 4.2.1.59). Catalysed by 3-hydroxyacyl-[acyl-carrier-protein] dehydratase: Calkro_0610.
  Tetradecanoyl-[acp] + Malonyl-[acyl-carrier protein] => 3-Oxohexadecanoyl-[acp]. Tetradecanoyl-[acp] + Malonyl-[acyl-carrier protein] <=> 3-Oxohexadecanoyl-[acp] + CO2 + Acyl-carrier protein (R04968, EC 2.3.1.179). Catalysed by 3-oxoacyl-[acyl-carrier-protein] synthase II: Calkro_1538.
  3-Oxohexadecanoyl-[acp] <=> (3R)-3-Hydroxypalmitoyl-[acyl-carrier protein]. (3R)-3-Hydroxypalmitoyl-[acyl-carrier protein] + NADP+ <=> 3-Oxohexadecanoyl-[acp] + NADPH + H+ (R04543, EC 1.1.1.100). Catalysed by 3-oxoacyl-[acyl-carrier protein] reductase: Calkro_1540.
  (3R)-3-Hydroxypalmitoyl-[acyl-carrier protein] <=> trans-Hexadec-2-enoyl-[acp]. (3R)-3-Hydroxypalmitoyl-[acyl-carrier protein] <=> trans-Hexadec-2-enoyl-[acp] + H2O (R04544, EC 4.2.1.59). Catalysed by 3-hydroxyacyl-[acyl-carrier-protein] dehydratase: Calkro_0610.
  Acyl-[acyl-carrier protein] + Malonyl-[acyl-carrier protein] => 3-Oxoacyl-[acyl-carrier protein]. Acyl-[acyl-carrier protein] + Malonyl-[acyl-carrier protein] <=> 3-Oxoacyl-[acyl-carrier protein] + CO2 + Acyl-carrier protein (R02768, EC 2.3.1.179). Catalysed by 3-oxoacyl-[acyl-carrier-protein] synthase II: Calkro_1538.
  3-Oxoacyl-[acyl-carrier protein] <=> (3R)-3-Hydroxyacyl-[acyl-carrier protein]. (3R)-3-Hydroxyacyl-[acyl-carrier protein] + NADP+ <=> 3-Oxoacyl-[acyl-carrier protein] + NADPH + H+ (R02767, EC 1.1.1.100). Catalysed by 3-oxoacyl-[acyl-carrier protein] reductase: Calkro_1540.
  (3R)-3-Hydroxyacyl-[acyl-carrier protein] <=> trans-2,3-Dehydroacyl-[acyl-carrier protein]. (3R)-3-Hydroxyacyl-[acyl-carrier protein] <=> trans-2,3-Dehydroacyl-[acyl-carrier protein] + H2O (R10208, EC 4.2.1.59). Catalysed by 3-hydroxyacyl-[acyl-carrier-protein] dehydratase: Calkro_0610.
  Hexadecanoyl-[acp] + Malonyl-[acyl-carrier protein] => 3-Oxostearoyl-[acp]. Hexadecanoyl-[acp] + Malonyl-[acyl-carrier protein] <=> 3-Oxostearoyl-[acp] + Acyl-carrier protein + CO2 (R07762, EC 2.3.1.179). Catalysed by 3-oxoacyl-[acyl-carrier-protein] synthase II: Calkro_1538.
  3-Oxostearoyl-[acp] <=> (3R)-3-Hydroxyoctadecanoyl-[acyl-carrier protein]. 3-Oxostearoyl-[acp] + NADPH + H+ <=> (3R)-3-Hydroxyoctadecanoyl-[acyl-carrier protein] + NADP+ (R07763, EC 1.1.1.100). Catalysed by 3-oxoacyl-[acyl-carrier protein] reductase: Calkro_1540.
  (3R)-3-Hydroxyoctadecanoyl-[acyl-carrier protein] <=> (2E)-Octadecenoyl-[acp]. (3R)-3-Hydroxyoctadecanoyl-[acyl-carrier protein] <=> (2E)-Octadecenoyl-[acp] + H2O (R07764, EC 2.3.1.-, 4.2.1.-). Catalysed by 3-hydroxyacyl-[acyl-carrier-protein] dehydratase: Calkro_0610.

Other genes on the map
  Calkro_1539: acyl carrier protein [K02078]
